Organism: Arabidopsis thaliana
Source: MapMan bin assignment (Mercator4 X4, Ensembl Plants 39)

Genes assigned to this bin (2):
- PSAE-1 (Photosystem I reaction centre subunit IV / PsaE protein)
- PSAE-2 (photosystem I subunit E-2)

MapMan bin: Photosynthesis > photophosphorylation > photosystem I > PS-I complex > component PsaE
Identifier: 1.1.4.2.5
Parent bin: Photosynthesis > photophosphorylation > photosystem I > PS-I complex
